# RNA processing > pre-mRNA splicing > U1/U2/U4/U5-associated Sm accessory ribonucleoprotein complex > component Sm-D1

Organism: Populus trichocarpa
Source: MapMan bin assignment (PLAZA 5.0)

Genes assigned to this bin (2):
- LOC7464668 (small nuclear ribonucleoprotein SmD1a-like)
- LOC7480704 (small nuclear ribonucleoprotein SmD1a)

Identifier: 16.2.2.2
Parent bin: RNA processing > pre-mRNA splicing > U1/U2/U4/U5-associated Sm accessory ribonucleoprotein complex
